L-threonine biosynthesis in Saccharopolyspora terrae

Class: Amino-acid biosynthesis. Proteins placed by automatic annotation (unreviewed entries).

Sub-pathway: L-threonine from L-aspartate
Step 1 of 5: aspartate kinase (EC 2.7.2.4). Genes: E1181_08155 (A0A4V2YBL7)
  L-aspartate + ATP = 4-phospho-L-aspartate + ADP [RHEA:23776]
Step 2 of 5: aspartate-semialdehyde dehydrogenase (EC 1.2.1.11). Genes: asd (E1181_08160, A0A4R4VV41)
  L-aspartate 4-semialdehyde + phosphate + NADP(+) = 4-phospho-L-aspartate + NADPH + H(+) [RHEA:24284]
Step 3 of 5: homoserine dehydrogenase (EC 1.1.1.3). Genes: E1181_03275 (A0A4R4VWH2)
  L-homoserine + NAD(+) = L-aspartate 4-semialdehyde + NADH + H(+) [RHEA:15757]
  L-homoserine + NADP(+) = L-aspartate 4-semialdehyde + NADPH + H(+) [RHEA:15761]
Step 3 of 5: homoserine dehydrogenase (EC 1.1.1.3). Genes: E1181_10375 (A0A4R4VXK2)
  L-homoserine + NADP(+) = L-aspartate 4-semialdehyde + NADPH + H(+) [RHEA:15761]
Step 4 of 5: homoserine kinase (EC 2.7.1.39). Genes: thrB (E1181_03265, A0A4R4W927)
  L-homoserine + ATP = O-phospho-L-homoserine + ADP + H(+) [RHEA:13985]
Step 5 of 5: threonine synthase (EC 4.2.3.1). Genes: E1181_03270 (A0A4R4VZM0), E1181_01230 (A0A4R4WBD6)
  O-phospho-L-homoserine + H2O = L-threonine + phosphate [RHEA:10840]
